7,8-dihydroneopterin triphosphate biosynthesis in Exidia glandulosa HHB12029

Class: Cofactor biosynthesis. Proteins placed by automatic annotation (unreviewed entries).

Other members. Genes: EXIGLDRAFT_785177 (A0A165QNL8)
